Lipoprotein biosynthesis (signal peptide cleavage) in Terracoccus luteus

Class: Protein modification. Proteins placed by automatic annotation (unreviewed entries).

Other members. Genes: lspA (DFJ68_0604, A0A495XZM8)
